# Mpp4
Organism: Rattus norvegicus (translated from human by orthology)
Identifier: A0A8I5ZZC2

Regulation collected from pathway and interaction resources:
1. A0A0G2JSI8 regulates transcription of Mpp4 [HTRIdb; PMID 20610535]
2. E2f4 regulates transcription of Mpp4 [HTRIdb; PMID 17531812]
3. Binding partners, no direction known: Pals1 [HPRD, IntAct, KEGG; PMID 15914641]